# Peptidoglycan biosynthesis - Sphingobacterium psychroaquaticum
KEGG pathway spsc00550
Organism: Sphingobacterium psychroaquaticum (Prokaryotes > Bacteria > Bacteroidota > Sphingobacterium)
Derived from the reference map by orthology, which does not show that the pathway is active here.
Class: Metabolism > Glycan biosynthesis and metabolism

Reactions
* UDP-N-acetyl-alpha-D-glucosamine => UDP-N-acetyl-3-(1-carboxyvinyl)-D-glucosamine. Phosphoenolpyruvate + UDP-N-acetyl-alpha-D-glucosamine <=> UDP-N-acetyl-3-(1-carboxyvinyl)-D-glucosamine + Orthophosphate (R00660, EC 2.5.1.7). Catalysed by UDP-N-acetylglucosamine 1-carboxyvinyltransferase: murA (E2P86_06025).
* UDP-N-acetyl-3-(1-carboxyvinyl)-D-glucosamine => UDP-N-acetylmuramate. UDP-N-acetylmuramate + NAD+ <=> UDP-N-acetyl-3-(1-carboxyvinyl)-D-glucosamine + NADH + H+ (R03191, EC 1.3.1.98). Catalysed by UDP-N-acetylmuramate dehydrogenase: murB (E2P86_13815).
* UDP-N-acetylmuramate => UDP-N-acetylmuramoyl-L-alanine. ATP + UDP-N-acetylmuramate + L-Alanine <=> ADP + Orthophosphate + UDP-N-acetylmuramoyl-L-alanine (R03193, EC 6.3.2.8). Catalysed by UDP-N-acetylmuramate--alanine ligase: E2P86_03285.
* UDP-N-acetylmuramoyl-L-alanine => UDP-N-acetylmuramoyl-L-alanyl-D-glutamate. ATP + UDP-N-acetylmuramoyl-L-alanine + D-Glutamate <=> ADP + Orthophosphate + UDP-N-acetylmuramoyl-L-alanyl-D-glutamate (R02783, EC 6.3.2.9). Catalysed by UDP-N-acetylmuramoylalanine--D-glutamate ligase: murD (E2P86_03270).
* UDP-N-acetylmuramoyl-L-alanyl-gamma-D-glutamyl-L-lysine + D-Alanyl-D-alanine => UDPMurNAc(oyl-L-Ala-D-gamma-Glu-L-Lys-D-Ala-D-Ala). ATP + UDP-N-acetylmuramoyl-L-alanyl-gamma-D-glutamyl-L-lysine + D-Alanyl-D-alanine <=> ADP + Orthophosphate + UDPMurNAc(oyl-L-Ala-D-gamma-Glu-L-Lys-D-Ala-D-Ala) (R04573, EC 6.3.2.10). Catalysed by Alr-MurF fusion protein: E2P86_10295; UDP-N-acetylmuramoyl-tripeptide--D-alanyl-D-alanine ligase: E2P86_17440.
* UDPMurNAc(oyl-L-Ala-D-gamma-Glu-L-Lys-D-Ala-D-Ala) + di-trans,poly-cis-Undecaprenyl phosphate => MurAc(oyl-L-Ala-D-gamma-Glu-L-Lys-D-Ala-D-Ala)-diphospho-undecaprenol. UDPMurNAc(oyl-L-Ala-D-gamma-Glu-L-Lys-D-Ala-D-Ala) + di-trans,poly-cis-Undecaprenyl phosphate <=> UMP + MurAc(oyl-L-Ala-D-gamma-Glu-L-Lys-D-Ala-D-Ala)-diphospho-undecaprenol (R05629, EC 2.7.8.13). Catalysed by phospho-N-acetylmuramoyl-pentapeptide-transferase: E2P86_03265.
* MurAc(oyl-L-Ala-D-gamma-Glu-L-Lys-D-Ala-D-Ala)-diphospho-undecaprenol => Undecaprenyl-diphospho-N-acetylmuramoyl-(N-acetylglucosamine)-L-alanyl-gamma-D-glutamyl-L-lysyl-D-alanyl-D-alanine. MurAc(oyl-L-Ala-D-gamma-Glu-L-Lys-D-Ala-D-Ala)-diphospho-undecaprenol + UDP-N-acetyl-alpha-D-glucosamine <=> Undecaprenyl-diphospho-N-acetylmuramoyl-(N-acetylglucosamine)-L-alanyl-gamma-D-glutamyl-L-lysyl-D-alanyl-D-alanine + UDP (R05662, EC 2.4.1.227). Catalysed by UDP-N-acetylglucosamine--N-acetylmuramyl-(pentapeptide) pyrophosphoryl-undecaprenol N-acetylglucosamine transferase: murG (E2P86_03280).
* UDP-N-acetylmuramoyl-L-alanyl-D-glutamate => UDP-N-acetylmuramoyl-L-alanyl-gamma-D-glutamyl-meso-2,6-diaminopimelate. ATP + UDP-N-acetylmuramoyl-L-alanyl-D-glutamate + meso-2,6-Diaminoheptanedioate <=> ADP + Orthophosphate + UDP-N-acetylmuramoyl-L-alanyl-gamma-D-glutamyl-meso-2,6-diaminopimelate (R02788, EC 6.3.2.13). Catalysed by UDP-N-acetylmuramoyl-L-alanyl-D-glutamate--2,6-diaminopimelate ligase: E2P86_03260.
* UDP-N-acetylmuramoyl-L-alanyl-gamma-D-glutamyl-meso-2,6-diaminopimelate + D-Alanyl-D-alanine => UDP-N-acetylmuramoyl-L-alanyl-D-glutamyl-6-carboxy-L-lysyl-D-alanyl-D-alanine. ATP + UDP-N-acetylmuramoyl-L-alanyl-gamma-D-glutamyl-meso-2,6-diaminopimelate + D-Alanyl-D-alanine <=> ADP + Orthophosphate + UDP-N-acetylmuramoyl-L-alanyl-D-glutamyl-6-carboxy-L-lysyl-D-alanyl-D-alanine (R04617, EC 6.3.2.10). Catalysed by Alr-MurF fusion protein: E2P86_10295; UDP-N-acetylmuramoyl-tripeptide--D-alanyl-D-alanine ligase: E2P86_17440.
* UDP-N-acetylmuramoyl-L-alanyl-D-glutamyl-6-carboxy-L-lysyl-D-alanyl-D-alanine + di-trans,poly-cis-Undecaprenyl phosphate => Undecaprenyl-diphospho-N-acetylmuramoyl-L-alanyl-D-glutamyl-meso-2,6-diaminopimeloyl-D-alanyl-D-alanine. UDP-N-acetylmuramoyl-L-alanyl-D-glutamyl-6-carboxy-L-lysyl-D-alanyl-D-alanine + di-trans,poly-cis-Undecaprenyl phosphate <=> UMP + Undecaprenyl-diphospho-N-acetylmuramoyl-L-alanyl-D-glutamyl-meso-2,6-diaminopimeloyl-D-alanyl-D-alanine (R05630, EC 2.7.8.13). Catalysed by phospho-N-acetylmuramoyl-pentapeptide-transferase: E2P86_03265.
* Undecaprenyl-diphospho-N-acetylmuramoyl-L-alanyl-D-glutamyl-meso-2,6-diaminopimeloyl-D-alanyl-D-alanine => Undecaprenyl-diphospho-N-acetylmuramoyl-(N-acetylglucosamine)-L-alanyl-D-glutamyl-meso-2,6-diaminopimeloyl-D-alanyl-D-alanine. Undecaprenyl-diphospho-N-acetylmuramoyl-L-alanyl-D-glutamyl-meso-2,6-diaminopimeloyl-D-alanyl-D-alanine + UDP-N-acetyl-alpha-D-glucosamine <=> Undecaprenyl-diphospho-N-acetylmuramoyl-(N-acetylglucosamine)-L-alanyl-D-glutamyl-meso-2,6-diaminopimeloyl-D-alanyl-D-alanine + UDP (R05032, EC 2.4.1.227). Catalysed by UDP-N-acetylglucosamine--N-acetylmuramyl-(pentapeptide) pyrophosphoryl-undecaprenol N-acetylglucosamine transferase: murG.
* UDP-N-acetyl-3-(1-carboxyvinyl)-D-glucosamine => UDP-N-acetylmuramate. UDP-N-acetylmuramate + NADP+ <=> UDP-N-acetyl-3-(1-carboxyvinyl)-D-glucosamine + NADPH + H+ (R03192, EC 1.3.1.98). Catalysed by UDP-N-acetylmuramate dehydrogenase: murB.
* D-Alanine <=> D-Alanyl-D-alanine. ATP + 2 D-Alanine <=> ADP + Orthophosphate + D-Alanyl-D-alanine (R01150, EC 6.3.2.4). Catalysed by D-alanine-D-alanine ligase: E2P86_03395.
* trans,trans-Farnesyl diphosphate => di-trans,poly-cis-Undecaprenyl diphosphate. trans,trans-Farnesyl diphosphate + 8 Isopentenyl diphosphate <=> di-trans,poly-cis-Undecaprenyl diphosphate + 8 Diphosphate (R06447, EC 2.5.1.31). Catalysed by undecaprenyl diphosphate synthase: E2P86_05960.
* di-trans,poly-cis-Undecaprenyl diphosphate => di-trans,poly-cis-Undecaprenyl phosphate. di-trans,poly-cis-Undecaprenyl diphosphate + H2O <=> di-trans,poly-cis-Undecaprenyl phosphate + Orthophosphate (R05627, EC 3.6.1.27). Catalysed by undecaprenyl-diphosphatase: E2P86_07640.

Other genes on the map
* mtgA (E2P86_15300): monofunctional biosynthetic peptidoglycan transglycosylase [K03814; EC 2.4.99.28]
* E2P86_10260: penicillin-binding protein [K05366; EC 2.4.99.28, 3.4.16.4]
* E2P86_14795: penicillin-binding protein [K05366; EC 2.4.99.28, 3.4.16.4]
* mrdA (E2P86_14335): penicillin-binding protein 2 [K05515; EC 3.4.16.4]
* E2P86_03255: PASTA domain-containing protein [K03587; EC 3.4.16.4]
* E2P86_12170: peptidase S13 [K07259; EC 3.4.16.4, 3.4.21.-]
* dacB (E2P86_02460): D-alanyl-D-alanine carboxypeptidase/D-alanyl-D-alanine-endopeptidase [K07259; EC 3.4.16.4, 3.4.21.-]
* E2P86_17385: beta-N-acetylglucosaminidase [K21469; EC 3.4.16.4]
